Organism: Salibaculum griseiflavum. Proteins placed by automatic annotation (unreviewed entries).

Sub-pathway: L-ectoine from L-aspartate 4-semialdehyde
Step 1 of 3: diaminobutyrate--2-oxoglutarate transaminase (EC 2.6.1.76). Genes: ectB (DFK10_04320, A0A2V1P607)
  L-2,4-diaminobutanoate + 2-oxoglutarate = L-aspartate 4-semialdehyde + L-glutamate [RHEA:11160]
Step 2 of 3: diaminobutyrate acetyltransferase (EC 2.3.1.178). Genes: ectA (DFK10_04325, A0A2V1P810)
  L-2,4-diaminobutanoate + acetyl-CoA = (2S)-4-acetamido-2-aminobutanoate + CoA + H(+) [RHEA:16901]
Step 3 of 3: ectoine synthase (EC 4.2.1.108). Genes: ectC (DFK10_04315, A0A2V1P803)
  (2S)-4-acetamido-2-aminobutanoate = L-ectoine + H2O [RHEA:17281]

Pathway: ectoine biosynthesis (amine and polyamine biosynthesis) in Salibaculum griseiflavum.
